Organism: Aquilegia oxysepala
Source: MapMan bin assignment (PLAZA 5.0)

Patterning factor (1):
Aqoxy1G00720

Patterning factor (1):
Aqoxy5G03055

Primexine deposition factor (1):
Aqoxy4G02378

MapMan bin: Cell wall organisation > sporopollenin > exine wall formation
Identifier: 21.8.3
Parent bin: Cell wall organisation > sporopollenin
Child terms with annotated genes: Cell wall organisation > sporopollenin > exine wall formation > exine patterning factor (DEX1) (1); Cell wall organisation > sporopollenin > exine wall formation > exine patterning factor (NEF1) (1); Cell wall organisation > sporopollenin > exine wall formation > primexine deposition factor (NPU) (1)
